Peptidoglycan biosynthesis in Lachnospira pectinoschiza

Class: Cell wall biogenesis. Proteins placed by automatic annotation (unreviewed entries).

Member: D-alanine--D-alanine ligase (EC 6.3.2.4). Genes: ddl (SAMN05216544_1786, A0A1G9YEI8), ddl (SAMN05216544_1792, A0A1G9YEY0)
  2 D-alanine + ATP = D-alanyl-D-alanine + ADP + phosphate + H(+) [RHEA:11224]
Member: UDP-N-acetylmuramate dehydrogenase (EC 1.3.1.98). Genes: murB (SAMN05216544_1951, A0A1G9YXE7)
  UDP-N-acetyl-alpha-D-muramate + NADP(+) = UDP-N-acetyl-3-O-(1-carboxyvinyl)-alpha-D-glucosamine + NADPH + H(+) [RHEA:12248]
Member: glutamate racemase (EC 5.1.1.3). Genes: murI (SAMN05216544_0699, A0A1G9UBK6)
  L-glutamate = D-glutamate [RHEA:12813]
Member: UDP-N-acetylmuramoyl-L-alanine--D-glutamate ligase (EC 6.3.2.9). Genes: murD (SAMN05216544_2001, A0A1G9Z4R7)
  UDP-N-acetyl-alpha-D-muramoyl-L-alanine + D-glutamate + ATP = UDP-N-acetyl-alpha-D-muramoyl-L-alanyl-D-glutamate + ADP + phosphate + H(+) [RHEA:16429]
Member: UDP-N-acetylglucosamine 1-carboxyvinyltransferase (EC 2.5.1.7). Genes: murA (SAMN05216544_0234, A0A1G9T6W3)
  phosphoenolpyruvate + UDP-N-acetyl-alpha-D-glucosamine = UDP-N-acetyl-3-O-(1-carboxyvinyl)-alpha-D-glucosamine + phosphate [RHEA:18681]
Member: UDP-N-acetylmuramate--L-alanine ligase (EC 6.3.2.8). Genes: murC (SAMN05216544_1631, A0A1G9XSY3)
  UDP-N-acetyl-alpha-D-muramate + L-alanine + ATP = UDP-N-acetyl-alpha-D-muramoyl-L-alanine + ADP + phosphate + H(+) [RHEA:23372]
Member: UDP-N-acetylmuramoyl-L-alanyl-D-glutamate--2,6-diaminopimelate ligase (EC 6.3.2.13). Genes: murE (SAMN05216544_1985, A0A1G9Z3F4)
  UDP-N-acetyl-alpha-D-muramoyl-L-alanyl-D-glutamate + meso-2,6-diaminopimelate + ATP = UDP-N-acetyl-alpha-D-muramoyl-L-alanyl-gamma-D-glutamyl-meso-2,6-diaminopimelate + ADP + phosphate + H(+) [RHEA:23676]
Member: peptidoglycan glycosyltransferase (EC 2.4.99.28). Genes: SAMN05216544_0474 (A0A1G9TSB8), SAMN05216544_1635 (A0A1G9XT99)
  [GlcNAc-(1->4)-Mur2Ac(oyl-L-Ala-gamma-D-Glu-L-Lys-D-Ala-D-Ala)](n)-di-trans,octa-cis-undecaprenyl diphosphate + beta-D-GlcNAc-(1->4)-Mur2Ac(oyl-L-Ala-gamma-D-Glu-L-Lys-D-Ala-D-Ala)-di-trans,octa-cis-undecaprenyl diphosphate = [GlcNAc-(1->4)-Mur2Ac(oyl-L-Ala-gamma-D-Glu-L-Lys-D-Ala-D-Ala)](n+1)-di-trans,octa-cis-undecaprenyl diphosphate + di-trans,octa-cis-undecaprenyl diphosphate + H(+) [RHEA:23708]
Member: UDP-N-acetylmuramoyl-tripeptide--D-alanyl-D-alanine ligase (EC 6.3.2.10). Genes: murF (SAMN05216544_1787, A0A1G9YCM1)
  D-alanyl-D-alanine + UDP-N-acetyl-alpha-D-muramoyl-L-alanyl-gamma-D-glutamyl-meso-2,6-diaminopimelate + ATP = UDP-N-acetyl-alpha-D-muramoyl-L-alanyl-gamma-D-glutamyl-meso-2,6-diaminopimeloyl-D-alanyl-D-alanine + ADP + phosphate + H(+) [RHEA:28374]
Member: undecaprenyldiphospho-muramoylpentapeptide beta-N-acetylglucosaminyltransferase (EC 2.4.1.227). Genes: murG (SAMN05216544_0018, A0A1G9SLU9)
  di-trans,octa-cis-undecaprenyl diphospho-N-acetyl-alpha-D-muramoyl-L-alanyl-D-glutamyl-meso-2,6-diaminopimeloyl-D-alanyl-D-alanine + UDP-N-acetyl-alpha-D-glucosamine = di-trans,octa-cis-undecaprenyl diphospho-[N-acetyl-alpha-D-glucosaminyl-(1->4)]-N-acetyl-alpha-D-muramoyl-L-alanyl-D-glutamyl-meso-2,6-diaminopimeloyl-D-alanyl-D-alanine + UDP + H(+) [RHEA:31227]
Other members. Genes: SAMN05216544_1060 (A0A1G9VS41), SAMN05216544_2345 (A0A1H0A8G4)
